Organism: Secale cereale
Source: MapMan bin assignment (PLAZA 5.0)

Genes assigned to this bin (1):
- GWHGASIY002042

MapMan bin: Amino acid metabolism > degradation > lysine > D-2-hydroxyglutarate synthase
Identifier: 4.2.4.3
Parent bin: Amino acid metabolism > degradation > lysine
